Organism: Rattus norvegicus (translated from human by orthology)
Evidence: text mining, prediction, high-throughput screens or automatic expansion of pathway diagrams; not curated as such by hand

Text-mined or predicted regulation:
- Transcription factors without a cited paper, each regulates transcription of [this gene product]: A0A8I5ZMQ8, Egr1, Fos, Gata3, Hnf4a [PAZAR, DoRothEA confidence D]

Target: Slc17a8
Identifier: Q7TSF2
Protein name: Vesicular glutamate transporter 3